flavonoid biosynthesis (in equisetum)

Organism: Triticum urartu
Source: WheataCyc enzyme list, placed on PMN pathways by enzyme name (computationally predicted pathway/genome database)

Identifier: PWY-6787
Pathway class: Flavonoid Biosynthesis
Evidence in the reference record: computational

Summary (from the reference record of this pathway):
Flavonoids are secondary metabolites formed from phenylpropanoid and fatty acid derivatives and have important functions, acting as UV-B protectors [PMID 11724379], attractors of pollinators and seed dispersers, insect feeding attractors, anti-feedants, signal molecules in legume-rhizobium bacteria interactions [PMID 3738520], and fungicides. Flavonoids have also received a lot of attention due to their effect of human health. In some plant species, flavonoids are required for fertility, but this is not the case in Arabidopsis [PMID 8672888]. Biosynthesis is thought to occur in the cytoplasm through enzymes that are associated with the endoplasmatic reticulum membranes [PMID 3321063] where the enzymes form a large, macromolecular complex [PMID 10536025]. The structure of the major flavonoids in Arabidopsis have recently been described [PMID 10514319]. Under greenhouse conditions, only kaempferol glycosides accumulate in Arabidopsis. With higher UV exposure, quercetin metabolites can be detected as well [PMID 10514319]. Most flavonoids accumulate in the vacuole, the cuticular wax and in the cell wall [PMID 10975502]. Flavonoids are secondary metabolites formed from phenylpropanoid and fatty acid derivatives and have important functions, acting as UV-B protectors [PMID 11724379], attractors of pollinators and seed dispersers, insect feeding attractors, anti-feedants, signal molecules in legume-rhizobium bacteria interactions [PMID 3738520], and fungicides. Flavonoids have also received a lot of attention due to their effect of human health. In some plant species, flavonoids are required for fertility, but this is not the case in Arabidopsis [PMID 8672888]. Biosynthesis is thought to occur in the cytoplasm through enzymes that are associated with the endoplasmic reticulum membranes [PMID 3321063] where the enzymes form a large, macromolecular complex [PMID 10536025]. The structure of the major flavonoids in Arabidopsis have recently been described [PMID 10514319]. Under greenhouse conditions, only kaempferol glycosides accumulate in Arabidopsis. With higher UV exposure, quercetin metabolites can be detected as well [PMID 10514319]. Most flavonoids accumulate in the vacuole, the cuticular wax and in the cell wall [PMID 10975502]. Flavonoids constitute a relatively diverse family of aromatic molecules that are derived from Phenylalanine and malonyl-coenzyme A (CoA; via the fatty acidic pathway). [PMID 11402179] There are six major subgroups found in most higher plants: the chalcones, flavones, flavonols, flavandiols, anthocyanins, and condensed tannins (proanthocyanidins); a seventh group, the aurones, are not ubiquitos. Isoflavonoids are found mostly in legumes but also in a small number of non-legume plants and another specialized form of flavonoids, the phlobaphenes (monomers: 3-deoxyanthocyanins), have been detected in only a few species so far. Stilbenes, closely related to flavonoids, are synthesized by yet another group of unrelated species. About this pathway Equisetum arvense L (horsetail) grows in moist areas of temperate regions. The shoot has high levels of silicate and has been traditionally used as a cleansing agent. It is also used for a wide range of medicinal uses as it has a number of secondary metabolites that are bioactive agents[PMID 21301385]. The infertile shoots posses high levels of flavonoids, caffeic esters and complex glucosides. The fertile portion or the sporophyte lacks flavonoids. The equisetum flavonoids were shown to have antioxidant, germination-inhibitory and hepatoprotective effects [PMID 20170379], [PMID 20011829]. The protoflavones; protoapigenin and protogenkwaninare are promising anticarcinogenic agents. This pathway shows the flavonoid biosynthesis in infertile shoots of horsetail. 2-oxoglutarate-dependent dioxygenases convert flavonones, like NAR or eriodictyol, to flavones, dihydroflavonols and flavonols. The expression of flavone synthase I was demonstrated for the first time to occur in a plant taxon outside of Apiaceae [PMID 21353683].

Reaction steps:
1. 3 H+ + (E)-4-coumaroyl-CoA + 3 malonyl-CoA => naringenin chalcone + 3 CO2 + 4 coenzyme A (EC 2.3.1.74; NARINGENIN-CHALCONE-SYNTHASE-RXN)
   enzyme: chalcone synthase, encoded by TuG1812G0600000201.01
   enzyme: naringenin-chalcone synthase, encoded by TuG1812G0200004801.01, TuG1812G0200005739.01, TuG1812G0200000285.01, TuG1812G0200000328.01, TuG1812G0200000329.01, TuG1812G0200000331.01, TuG1812G0200000332.01, TuG1812S0003264700.01, TuG1812U0000199400.01, TuG1812G0100001914.01
2. naringenin chalcone => (2S)-naringenin (EC 5.5.1.6; APIGNAR-RXN)
   enzyme: Chalcone isomerase, encoded by TuG1812G0600003619.01, TuG1812G0200002100.01, TuG1812G0100000499.01, TuG1812G0500005076.01, TuG1812G0500001759.01, TuG1812G0700001757.01
3. (2S)-naringenin + dioxygen + NADPH => (2S)-eriodictyol + NADP+ + H2O (EC 1.14.14.82; RXN-7652)
   enzyme: flavonoid 3'-monooxygenase, encoded by TuG1812G0200004794.01, TuG1812G0700002908.01, TuG1812G0200005996.01, TuG1812G0100004862.01, TuG1812G0700004460.01, TuG1812G0500003571.01, TuG1812G0500002426.01, TuG1812G0500002427.01
4. (2S)-eriodictyol + dioxygen + 2-oxoglutarate => (+)-taxifolin + CO2 + succinate (EC 1.14.11.9; RXN-7775)
   no enzyme is linked to this step in the database
5. (+)-taxifolin + 2-oxoglutarate + dioxygen => quercetin + succinate + CO2 + H2O (EC 1.14.20.6; RXN-527)
   enzyme: Flavonol synthase, encoded by TuG1812G0500003183.01, TuG1812G0400002376.01, TuG1812S0002729200.01, TuG1812G0600003097.01, TuG1812G0600003370.01, TuG1812G0500005256.01, TuG1812G0700001270.01
6. H+ + (2S)-eriodictyol + NADPH + dioxygen => (2S)-dihydrotricetin + NADP+ + H2O (EC 1.14.13.88; RXN-7921)
   no enzyme is linked to this step in the database
   follows step 3
7. (2S)-eriodictyol + 2-oxoglutarate + dioxygen => luteolin + succinate + CO2 + H2O (EC 1.14.11.22; RXN-7687)
   no enzyme is linked to this step in the database
   follows step 3
8. (2S)-naringenin + 2-oxoglutarate + dioxygen => (+)-dihydrokaempferol + succinate + CO2 (EC 1.14.11.9; NARINGENIN-3-DIOXYGENASE-RXN)
   no enzyme is linked to this step in the database
   follows step 2
9. (+)-dihydrokaempferol + 2-oxoglutarate + dioxygen => kaempferol + succinate + CO2 + H2O + H+ (EC 1.14.11.23; RXN1F-93)
   enzyme: Flavonol synthase, encoded by TuG1812G0500003183.01, TuG1812G0400002376.01, TuG1812S0002729200.01, TuG1812G0600003097.01, TuG1812G0600003370.01, TuG1812G0500005256.01, TuG1812G0700001270.01
10. (2S)-naringenin + 2-oxoglutarate + dioxygen => apigenin + succinate + CO2 + H2O + H+ (EC 1.14.11.22; RXN-7686)
   no enzyme is linked to this step in the database
   follows step 2

Genes (32): TuG1812G0600000201.01, TuG1812G0200004801.01, TuG1812G0200005739.01, TuG1812G0200000285.01, TuG1812G0200000328.01, TuG1812G0200000329.01, TuG1812G0200000331.01, TuG1812G0200000332.01, TuG1812S0003264700.01, TuG1812U0000199400.01, TuG1812G0100001914.01, TuG1812G0600003619.01, TuG1812G0200002100.01, TuG1812G0100000499.01, TuG1812G0500005076.01, TuG1812G0500001759.01, TuG1812G0700001757.01, TuG1812G0200004794.01, TuG1812G0700002908.01, TuG1812G0200005996.01, TuG1812G0100004862.01, TuG1812G0700004460.01, TuG1812G0500003571.01, TuG1812G0500002426.01, TuG1812G0500002427.01, TuG1812G0500003183.01, TuG1812G0400002376.01, TuG1812S0002729200.01, TuG1812G0600003097.01, TuG1812G0600003370.01, TuG1812G0500005256.01, TuG1812G0700001270.01
